Prephenate biosynthesis in Escherichia coli S88

Class: Metabolic intermediate biosynthesis. Proteins placed by automatic annotation (unreviewed entries).

Sub-pathway: prephenate from chorismate
Step 1 of 1: chorismate mutase (EC 5.4.99.5); prephenate dehydrogenase (EC 1.3.1.12). Genes: tyrA (ECS88_2786, B7MIT8)
  chorismate = prephenate [RHEA:13897]
  prephenate + NAD(+) = 3-(4-hydroxyphenyl)pyruvate + CO2 + NADH [RHEA:13869]
Step 1 of 1: chorismate mutase (EC 5.4.99.5); prephenate dehydratase (EC 4.2.1.51). Genes: pheA (ECS88_2785, B7MIT7)
  chorismate = prephenate [RHEA:13897]
  prephenate + H(+) = 3-phenylpyruvate + CO2 + H2O [RHEA:21648]
